Arginine and proline metabolism - Faecalitalea cylindroides
KEGG pathway euc00330
Organism: Faecalitalea cylindroides (Prokaryotes > Bacteria > other Bacillota > Faecalitalea)
The steps and any description are KEGG's general ones. This genome's genes are matched to them by orthology.
Class: Metabolism > Amino acid metabolism

Proline biosynthesis, glutamate => proline (module M00015, partly present)
1. L-Glutamate => L-Glutamyl 5-phosphate. ATP + L-Glutamate <=> ADP + L-Glutamyl 5-phosphate (R00239, EC 2.7.2.11). Catalysed by glutamate 5-kinase: EC1_01990.
2. L-Glutamyl 5-phosphate => L-Glutamate 5-semialdehyde. L-Glutamate 5-semialdehyde + Orthophosphate + NADP+ <=> L-Glutamyl 5-phosphate + NADPH + H+ (R03313, EC 1.2.1.41). Catalysed by glutamate-5-semialdehyde dehydrogenase: EC1_02000.
3. L-Glutamate 5-semialdehyde <=> (S)-1-Pyrroline-5-carboxylate. L-Glutamate 5-semialdehyde <=> (S)-1-Pyrroline-5-carboxylate + H2O (R03314). Non-enzymatic.
4. (S)-1-Pyrroline-5-carboxylate <=> L-Proline. Reaction R01251. No gene is listed for this step.

Further reactions
- N4-Acetylaminobutanal => 4-Acetamidobutanoate. N4-Acetylaminobutanal + NAD+ + H2O <=> 4-Acetamidobutanoate + NADH + H+ (R05050, EC 1.2.1.3). Catalysed by aldehyde dehydrogenase (NAD+): EC1_04020.
- 4-Aminobutyraldehyde => 4-Aminobutanoate. 4-Aminobutyraldehyde + NADP+ + H2O <=> 4-Aminobutanoate + NADPH + H+ (R01986, EC 1.2.1.3). Catalysed by aldehyde dehydrogenase (NAD+): EC1_04020.
- 4-Aminobutyraldehyde => 4-Aminobutanoate. 4-Aminobutyraldehyde + NAD+ + H2O <=> 4-Aminobutanoate + NADH + H+ (R02549, EC 1.2.1.3). Catalysed by aldehyde dehydrogenase (NAD+): EC1_04020.
